UMP biosynthesis via salvage pathway in Vibrio nigripulchritudo

Class: Pyrimidine metabolism. Proteins placed by automatic annotation (unreviewed entries).

Sub-pathway: UMP from uridine
Step 1 of 1: uridine/cytidine kinase (EC 2.7.1.48). Genes: udk (VIBNI_A2378, U4K763)
  uridine + ATP = UMP + ADP + H(+) [RHEA:16825]
  cytidine + ATP = CMP + ADP + H(+) [RHEA:24674]

Sub-pathway: uracil from uridine (phosphorylase route)
Step 1 of 1: uridine phosphorylase (EC 2.4.2.3); pyrimidine-nucleoside phosphorylase (EC 2.4.2.2). Genes: udp (VIBNI_A1057, U4K3I1)
  uridine + phosphate = alpha-D-ribose 1-phosphate + uracil [RHEA:24388]

Sub-pathway: UMP from uracil
Step 1 of 1: uracil phosphoribosyltransferase (EC 2.4.2.9). Genes: upp (VIBNI_A2469, U4K7E5)
  UMP + diphosphate = 5-phospho-alpha-D-ribose 1-diphosphate + uracil [RHEA:13017]
